Organism: Arabidopsis thaliana
Source: MapMan bin assignment (Mercator4 X4, Ensembl Plants 39)

Genes assigned to this bin (1):
- ARGAH2 (Arginase/deacetylase superfamily protein)

MapMan bin: Amino acid metabolism > degradation > arginine > arginase
Identifier: 4.2.1.1
Parent bin: Amino acid metabolism > degradation > arginine
